Protein homeostasis > ubiquitin-proteasome system > 26S proteasome > 19S regulatory particle > ATPase components
Aquilegia oxysepala, MapMan bin assignment (PLAZA 5.0)

Identifier: 19.2.5.2.1
Parent bin: Protein homeostasis > ubiquitin-proteasome system > 26S proteasome > 19S regulatory particle
Child terms with annotated genes: Protein homeostasis > ubiquitin-proteasome system > 26S proteasome > 19S regulatory particle > ATPase components > regulatory component RPT1 (1); Protein homeostasis > ubiquitin-proteasome system > 26S proteasome > 19S regulatory particle > ATPase components > regulatory component RPT2 (2); Protein homeostasis > ubiquitin-proteasome system > 26S proteasome > 19S regulatory particle > ATPase components > regulatory component RPT3 (1); Protein homeostasis > ubiquitin-proteasome system > 26S proteasome > 19S regulatory particle > ATPase components > regulatory component RPT4 (2); Protein homeostasis > ubiquitin-proteasome system > 26S proteasome > 19S regulatory particle > ATPase components > regulatory component RPT5 (1); Protein homeostasis > ubiquitin-proteasome system > 26S proteasome > 19S regulatory particle > ATPase components > regulatory component RPT6 (1)

Protein homeostasis > ubiquitin-proteasome system > 26S proteasome > 19S regulatory particle > ATPase components > regulatory component RPT1 (1):
Aqoxy7G00908

Protein homeostasis > ubiquitin-proteasome system > 26S proteasome > 19S regulatory particle > ATPase components > regulatory component RPT2 (2):
Aqoxy7G02310, Aqoxy7G03128

Protein homeostasis > ubiquitin-proteasome system > 26S proteasome > 19S regulatory particle > ATPase components > regulatory component RPT3 (1):
Aqoxy4G03298

Protein homeostasis > ubiquitin-proteasome system > 26S proteasome > 19S regulatory particle > ATPase components > regulatory component RPT4 (2):
Aqoxy6G01197 Aqoxy5G01551

Protein homeostasis > ubiquitin-proteasome system > 26S proteasome > 19S regulatory particle > ATPase components > regulatory component RPT5 (1):
Aqoxy5G00746

Protein homeostasis > ubiquitin-proteasome system > 26S proteasome > 19S regulatory particle > ATPase components > regulatory component RPT6 (1):
Aqoxy7G02015
